Urate degradation in Actinopolyspora mzabensis

Class: Purine metabolism. Proteins placed by automatic annotation (unreviewed entries).

Sub-pathway: (S)-allantoin from urate
Step 1 of 3: factor independent urate hydroxylase (EC 1.7.3.3). Genes: SAMN04487820_10133 (A0A1G8VED4)
  urate + O2 + H2O = 5-hydroxyisourate + H2O2 [RHEA:21368]
